Ascorbate and aldarate metabolism in unclassified Veillonellaceae (metagenomic species pangenome msp_1064)
Subsystem of Gut microbiome atlas model msp_1064, a genome-scale metabolic model of unclassified Veillonellaceae (metagenomic species pangenome msp_1064). It holds 3 reactions.
The model file names no subsystems; reactions are grouped by the subsystem or pathway that their identifiers have in BiGG, VMH, KEGG or MetaCyc, so a group may be only a fragment of its pathway.

1. D-Glucuronolactone:NAD+ oxidoreductase, EC 1.2.1.3
   2 H2O + NAD + Glucurone → NADH + 3 H+ + D-Glucarate  (cytosol)

2. rxn07489, EC 3.1.3.-
   H2O + L-Galactose 1-phosphate → Phosphate + H+ + L-Galactose  (cytosol)

3. L-ascorbate 6-phosphate lactonase, EC 3.1.1.-
   H2O + L-Ascorbate 6-phosphate → 3-keto-L-gulonate-6-phosphate  (cytosol)